Regulation of seed germination and coleoptile growth under submergence and normal gravity environment

Organism: Corchorus olitorius
Source: Plant Reactome R-COL-9826782; GO: gravitropism (GO:0009630)

Inferred computationally, by protein orthology, from the curated rice pathway; names of forms and residue numbers follow that pathway's proteins.

Part of: Gravitropism under normal or artificial gravity environments

Steps (the source gives no order; links and order are inferred where one step's product is used by another):

(1) Expression of OSH1
Outputs: Homologues of OSH1
Takes place in: nucleoplasm
Where:
  Homologues of OSH1 = any of A0A1R3H366, A0A1R3KQN0
Next: step 2

(2) Expression of OSJAZ3
Outputs: Homologues of OSJAZ3
Takes place in: nucleoplasm
Activated by: Homologues of OSH1 | Homologues of DREB1G
Where:
  Homologues of OSJAZ3 = any of OSJAZ3
  Homologues of DREB1G = any of DREB1G

(3) Expression of OSMYB2
Outputs: Homologues of OSMYB2
Takes place in: nucleoplasm
Where:
  Homologues of OSMYB2 = any of A0A1R3KMZ8, A0A1R3K0J8, A0A1R3KSF7

Genes (12): A0A1R3H366, A0A1R3HD41, A0A1R3HHZ1, A0A1R3J2K7, A0A1R3JT16, A0A1R3JY57, A0A1R3K0J8, A0A1R3KMZ8, A0A1R3KQN0, A0A1R3KRA9, A0A1R3KRD7, A0A1R3KSF7